# Cytoskeleton organisation > microtubular network > microtubule Tubulin heterodimer formation > gamma-Tubulin Ring Complex (gamma-TuRC) > component GCP6

Organism: Oryza sativa ssp. japonica
Source: MapMan bin assignment (PLAZA 5.0)

Genes assigned to this bin (2):
- Os04g0566900
- LOC4336693 (uncharacterized LOC4336693)

Identifier: 20.1.2.1.6
Parent bin: Cytoskeleton organisation > microtubular network > microtubule Tubulin heterodimer formation > gamma-Tubulin Ring Complex (gamma-TuRC)
